A KEGG organism pathway
Organism: Azospira oryzae (Prokaryotes > Bacteria > Betaproteobacteria > Azospira)
Genes are placed on KEGG's reference pathway by orthology. The organism may not use every step.

## Reactions
D-Glucose 1-phosphate => dTDP-glucose. dTTP + D-Glucose 1-phosphate <=> Diphosphate + dTDP-glucose (R02328, EC 2.7.7.24). Catalysed by glucose-1-phosphate thymidylyltransferase: Dsui_1950.
dTDP-glucose => dTDP-4-oxo-6-deoxy-D-glucose. dTDP-glucose <=> dTDP-4-oxo-6-deoxy-D-glucose + H2O (R06513, EC 4.2.1.46). Catalysed by dTDP-glucose 4,6-dehydratase: Dsui_1948.

The pathway described above: Acarbose and validamycin biosynthesis - Azospira oryzae
KEGG pathway dsu00525
Class: Metabolism > Biosynthesis of other secondary metabolites
